Aromatic Compound degradation in Litoreibacter janthinus DSM 26921
Subsystem of EMBL GEMs Litoreibacter janthinus DSM 26921, a genome-scale metabolic model of Litoreibacter janthinus DSM 26921. It holds 4 reactions and 1 gene.
The model file names no subsystems; reactions are grouped by the subsystem or pathway that their identifiers have in BiGG, VMH, KEGG or MetaCyc, so a group may be only a fragment of its pathway.

reaction | equation | compartment | EC | gene rule | PMID
BSCT: Benzoylsuccinyl-CoA thiolase | CoA + 4 H+ + O-Succinylbenzoyl-CoA <-> Succinyl-CoA + Benzoyl-CoA | cytosol | - | - | -
SUCBZT1: Succinyl:benzoate CoA transferase | 4 H+ + Succinyl-CoA + Benzoate <-> Succinate + Benzoyl-CoA | cytosol | - | - | -
BZDH: Benzaldehyde dehydrogenase | H2O + NAD+ + Benzaldehyde -> 2 H+ + NADH + Benzoate | cytosol | 1.2.1.29 | WP_090216206.1 | -
VNDH_2: VNDH 2 | H2O + NAD+ + 4-Hydroxybenzaldehyde -> 4-Hydroxybenzoate + 2 H+ + NADH | cytosol | 1.2.1.64 | WP_090216206.1 | -